Fatty Acid Metabolism in Lysinimicrobium mangrovi NBRC 105856
Subsystem of EMBL GEMs Lysinimicrobium mangrovi NBRC 105856, a genome-scale metabolic model of Lysinimicrobium mangrovi NBRC 105856. It holds 8 reactions and 1 gene.
The model file names no subsystems; reactions are grouped by the subsystem or pathway that their identifiers have in BiGG, VMH, KEGG or MetaCyc, so a group may be only a fragment of its pathway.

1. FAO10
   ATP + 9 CoA + 7 FAD + 8 H2O + 8 NAD+ + Octadecenoate (n-C18:1) → 9 Acetyl-CoA + AMP + 7 FADH2 + 8 H+ + 8 NADH + Diphosphate  (cytosol)

2. FAO11
   ATP + 8 CoA + 6 FAD + 7 H2O + Hexadecenoate (n-C16:1) + 7 NAD+ → 8 Acetyl-CoA + AMP + 6 FADH2 + 7 H+ + 7 NADH + Diphosphate  (cytosol)

3. Fatty acid synthase  n C120 (FAS120), EC 2.3.1.85
   Decanoate (n-C10:0) + 3 H+ + Malonyl-CoA + 2 NADPH → CO2 + CoA + Dodecanoate (n-C12:0) + H2O + 2 NADP+  (cytosol)

4. Fatty acid synthase  n C140 (FAS140), EC 2.3.1.85
   Dodecanoate (n-C12:0) + 3 H+ + Malonyl-CoA + 2 NADPH → CO2 + CoA + H2O + 2 NADP+ + Tetradecanoate (n-C14:0)  (cytosol)
   Genes: WP_042212703.1

5. Fatty acid oxidation (tetradecanoate) (FAO1)
   ATP + 7 CoA + 6 FAD + 6 H2O + 6 NAD+ + Tetradecanoate (n-C14:0) → 7 Acetyl-CoA + AMP + 6 FADH2 + 6 H+ + 6 NADH + Diphosphate  (cytosol)

6. PLIPA1E160, EC 3.1.1.32
   H2O + Phosphatidylethanolamine (dihexadecanoyl, n-C16:0) → 2-Acyl-sn-glycero-3-phosphoethanolamine (n-C16:0) + H+ + Hexadecanoate (n-C16:0)  (cytosol)

7. PLIPA1E180, EC 3.1.1.32
   H2O + Phosphatidylethanolamine (dioctadecanoyl, n-C18:0) → 2-Acyl-sn-glycero-3-phosphoethanolamine (n-C18:0) + H+ + Octadecanoate (n-C18:0)  (cytosol)

8. Fatty acid oxidation (octadecanoate) (FAO3)
   ATP + 9 CoA + 8 FAD + 8 H2O + 8 NAD+ + Octadecanoate (n-C18:0) → 9 Acetyl-CoA + AMP + 8 FADH2 + 8 H+ + 8 NADH + Diphosphate  (cytosol)